Organism: Flagellimonas chongwuensis. Proteins placed by automatic annotation (unreviewed entries).

Sub-pathway: CDP-diacylglycerol from sn-glycerol 3-phosphate
Step 3 of 3: phosphatidate cytidylyltransferase (EC 2.7.7.41). Genes: GUA46_12455 (A0A850NKU2)
  a 1,2-diacyl-sn-glycero-3-phosphate + CTP + H(+) = a CDP-1,2-diacyl-sn-glycerol + diphosphate [RHEA:16229]

Pathway: CDP-diacylglycerol biosynthesis (phospholipid metabolism) in Flagellimonas chongwuensis.
